Organism: Candidatus Odyssella acanthamoebae. Proteins placed by automatic annotation (unreviewed entries).

Sub-pathway: D-alanine from L-alanine
Step 1 of 1: alanine racemase (EC 5.1.1.1). Genes: ID47_11550 (A0A077AYZ1)
  L-alanine = D-alanine [RHEA:20249]

Pathway: D-alanine biosynthesis (amino-acid biosynthesis) in Candidatus Odyssella acanthamoebae.
